Organism: Helianthus annuus
Source: MapMan bin assignment (PLAZA 5.0)

Genes assigned to this bin (2):
- HanXRQChr01g0004231
- HanXRQChr16g0515981

MapMan bin: Cell cycle organisation > DNA replication > preinitiation > DNA topoisomerase (TOP1)
Identifier: 13.2.1.5
Parent bin: Cell cycle organisation > DNA replication > preinitiation
